Glycerophospholipid metabolism in Loxodonta africana

Class: Membrane lipid metabolism. Proteins placed by automatic annotation (unreviewed entries).

Member: glycerone-phosphate O-acyltransferase (EC 2.3.1.42). Genes: ENSLAFG00000025932.1 (G3TVX5)
  dihydroxyacetone phosphate + hexadecanoyl-CoA = 1-hexadecanoylglycerone 3-phosphate + CoA [RHEA:40715]
  dihydroxyacetone phosphate + an acyl-CoA = a 1-acylglycerone 3-phosphate + CoA [RHEA:17657]
